L-leucine biosynthesis in Natronorubrum aibiense

Class: Amino-acid biosynthesis. Proteins placed by automatic annotation (unreviewed entries).

Sub-pathway: L-leucine from 3-methyl-2-oxobutanoate
Step 2 of 4: 3-isopropylmalate dehydratase (EC 4.2.1.33). Genes: leuC (GCU68_01760, A0A5P9NZN8), leuD (GCU68_01755, A0A5P9NZW8)
  (2R,3S)-3-isopropylmalate = (2S)-2-isopropylmalate [RHEA:32287]
Step 4 of 4: branched-chain-amino-acid transaminase (EC 2.6.1.42). Genes: ilvE (GCU68_01220, A0A5P9NZF9)
  L-isoleucine + 2-oxoglutarate = (S)-3-methyl-2-oxopentanoate + L-glutamate [RHEA:24801]
  L-leucine + 2-oxoglutarate = 4-methyl-2-oxopentanoate + L-glutamate [RHEA:18321]
  L-valine + 2-oxoglutarate = 3-methyl-2-oxobutanoate + L-glutamate [RHEA:24813]
